Exchange and demand reactions in Marinobacterium rhizophilum DSM 18822
Subsystem of EMBL GEMs Marinobacterium rhizophilum DSM 18822, a genome-scale metabolic model of Marinobacterium rhizophilum DSM 18822. It holds 151 reactions.

Boundary reactions, extracellular space, both ways: D-Glucose; H2O; H+; 2-Phosphoglycolate; 3,4-Dihydroxy-trans-cinnamate; L-Leucine; 3 Hydroxyphenylacetic acid; 3-Methylbutanoic acid; L-Alanine; Chloride; L-alanine-D-glutamate-meso-2,6-diaminoheptanedioate-D-alanine; Dextrin; L-Arabinose; Acetaldehyde; Acetate; Choline; Phosphate; R Acetoin; Ammonium; Adenine; L-Malate; L-Asparagine; D-Alanine; L-Glutamine; Glycine; L-Threonine; L-Arginine; Allantoin; Maltose; D Arabinose; Fe3+; L-Lysine; L-Aspartate; Potassium; L-Proline; Cellobiose; Methanol; Butanol; Butyrate (n-C4:0); Benzaldehyde; Benzoate; Calcium; 1,5-Diaminopentane; Choline sulfate; Citrate; Magnesium; Mn2+; Co2+; Zinc; Succinate; Formate; Cold adapted KDO(2)-lipid (A); CO2; Coniferol; Cytosine; Cu2+; Cu+; Cyanate; O2; L-Cystathionine; L-Glutamate; Diacetyl; Decanoate (n-C10:0); D-Serine; Phosphoethanolamine KDO(2)-lipid (A); Ethanolamine; Ethanol; H2; Fe2+; D-Fructose; L-Fucose; D-Galactose; D-Galactonate; D Galactarate; D-Galactarate; Galactitol; D-Gluconate; D-Glucarate; D-Glucuronate; Glycine betaine; Glycerol; Guanine; Hydrogen sulfide; L-Histidine; 4-Hydroxyphenylacetate; Hypoxanthine; Taurine; Isobutyrate; Isocitrate; L-Isoleucine; KDO(2)-lipid IV(A); Alpha L Arabinan; Lactose; L-Lactate; D-Malate; Maltoheptaose; D-Mannose 6-phosphate; Two linked disacharide pentapeptide murein units (uncrosslinked, middle of chain); Two disacharide linked murein units, pentapeptide crosslinked tetrapeptide (A2pm->D-ala) (middle of chain); Three disacharide linked murein units (pentapeptide crosslinked tetrapeptide (A2pm->D-ala) tetrapeptide corsslinked tetrapeptide (A2pm->D-ala)) (middle of chain); Two disacharide linked murein units, tetrapeptide corsslinked tetrapeptide (A2pm->D-ala) (middle of chain); Three disacharide linked murein units (tetrapeptide crosslinked tetrapeptide (A2pm->D-ala) & tetrapeptide corsslinked tetrapeptide (A2pm->D-ala)) (middle of chain); Two linked disacharide pentapeptide and tetrapeptide murein units (uncrosslinked, middle of chain); Two linked disacharide tetrapeptide murein units (uncrosslinked, middle of chain); Two linked disacharide tetrapeptide and tripeptide murein units (uncrosslinked, middle of chain); Two linked disacharide pentapeptide and tripeptide murein units (uncrosslinked, middle of chain); Melibiose; L-Methionine; Molybdate; Undecaprenyl diphosphate; Nitrite; Nitrate; Nitric oxide; Undecaprenyl diphosphate galactose-rhamnose-mannose-abequose-acetyl; Octanoate (n-C8:0); Phenylacetic acid; Propionate (n-C3:0); Phenylpropanoate; L-Prolinylglycine; Putrescine; Pyruvate; Sulfate; L-Valine; Raffinose; Spermidine; Urea; D-Ribose; L-Rhamnose; Salmochelin-S4-Fe-III; Salmochelin-S4; Sulfur; Sucrose; Trans 4 Hydroxycinnamate; L-tartrate; Thiamin; Toluene; Trehalose; Thiosulfate; Undecaprenyl phosphate; Uracil; Xanthine; D-Xylose.

Boundary reactions, cytosol, leaves the system: 2-Octaprenyl-6-hydroxyphenol; P-Cresol; 4-Hydroxy-benzyl alcohol; 5'-deoxyribose; Bis-molybdopterin guanine dinucleotide; Heme O; Lipoate (protein bound); (2R,4S)-2-methyl-2,3,3,4-tetrahydroxytetrahydrofuran; Siroheme.